Organism: Anaerovirgula multivorans. Proteins placed by automatic annotation (unreviewed entries).

Sub-pathway: L-asparagine from L-aspartate (ammonia route)
Step 1 of 1: aspartate--ammonia ligase (EC 6.3.1.1). Genes: asnA (SAMN05446037_100215, A0A239AI54)
  L-aspartate + NH4(+) + ATP = L-asparagine + AMP + diphosphate + H(+) [RHEA:11372]

Pathway: L-asparagine biosynthesis (amino-acid biosynthesis) in Anaerovirgula multivorans.
